A KEGG organism pathway
Organism: Colius striatus (speckled mousebird) (Eukaryotes > Animals > Birds > other Telluraves)
The steps and any description are KEGG's general ones. This genome's genes are matched to them by orthology.

Reaction sequence 1
(1) Uracil <=> 5,6-Dihydrouracil. 5,6-Dihydrouracil + NADP+ <=> Uracil + NADPH + H+ (R00978, EC 1.3.1.2). Catalysed by dihydropyrimidine dehydrogenase (NADP+): DPYD (104560643).
(2) 5,6-Dihydrouracil <=> 3-Ureidopropionate. 5,6-Dihydrouracil + H2O <=> 3-Ureidopropionate (R02269, EC 3.5.2.2). Catalysed by dihydropyrimidinase: DPYS (104558766).
(3) 3-Ureidopropionate <=> beta-Alanine. 3-Ureidopropionate + H2O <=> beta-Alanine + CO2 + Ammonia (R00905, EC 3.5.1.6). Catalysed by beta-ureidopropionase: UPB1 (104560531).
(4) New starting compound: Thymine => (R)-5,6-Dihydrothymine. (R)-5,6-Dihydrothymine + NADP+ <=> Thymine + NADPH + H+ (R01415, EC 1.3.1.2). Catalysed by dihydropyrimidine dehydrogenase (NADP+): DPYD.
(5) (R)-5,6-Dihydrothymine => (R)-3-Ureidoisobutyrate. (R)-5,6-Dihydrothymine + H2O <=> (R)-3-Ureidoisobutyrate (R03055, EC 3.5.2.2). Catalysed by dihydropyrimidinase: DPYS.
(6) (R)-3-Ureidoisobutyrate => (R)-3-Amino-2-methylpropanoate. (R)-3-Ureidoisobutyrate + H2O <=> (R)-3-Amino-2-methylpropanoate + CO2 + Ammonia (R04666, EC 3.5.1.6). Catalysed by beta-ureidopropionase: UPB1.

Reaction sequence 2 (genes listed for only part of it)
(1) Propanoyl-CoA <=> Propenoyl-CoA. Electron-transferring flavoprotein + Propanoyl-CoA <=> Reduced electron-transferring flavoprotein + Propenoyl-CoA (R04432, EC 1.3.8.1). Catalysed by butyryl-CoA dehydrogenase: ACADS (104564010). Alternatively: Propanoyl-CoA + Oxygen <=> Propenoyl-CoA + Hydrogen peroxide (R12356, EC 1.3.3.6). Catalysed by acyl-CoA oxidase: ACOX3 (104550676), ACOX1 (104558957).
(2) Propenoyl-CoA <=> 3-Hydroxypropionyl-CoA. 3-Hydroxypropionyl-CoA <=> Propenoyl-CoA + H2O (R03045, EC 4.2.1.17). Catalysed by enoyl-CoA hydratase: ECHS1 (104553786); enoyl-CoA hydratase / 3-hydroxyacyl-CoA dehydrogenase / 3,2-trans-enoyl-CoA isomerase: EHHADH (104558711); enoyl-CoA hydratase / long-chain 3-hydroxyacyl-CoA dehydrogenase: HADHA (104557761).
(3) 3-Hydroxypropionyl-CoA <=> 3-Hydroxypropanoate. 3-Hydroxypropanoate + CoA <=> 3-Hydroxypropionyl-CoA + H2O (R03158, EC 3.1.2.4). Catalysed by 3-hydroxyisobutyryl-CoA hydrolase: HIBCH (104563610).
(4) 3-Hydroxypropanoate <=> 3-Oxopropanoate. Reaction R01608. No gene is listed for this step.
(5) 3-Oxopropanoate => Acetyl-CoA. 3-Oxopropanoate + CoA + NAD+ <=> Acetyl-CoA + CO2 + NADH + H+ (R00705, EC 1.2.1.18, 1.2.1.27). Catalysed by malonate-semialdehyde dehydrogenase (acetylating) / methylmalonate-semialdehyde dehydrogenase: ALDH6A1 (104554922). Alternatively: 3-Oxopropanoate + CoA + NADP+ <=> Acetyl-CoA + CO2 + NADPH + H+ (R00706, EC 1.2.1.18). Catalysed by malonate-semialdehyde dehydrogenase (acetylating) / methylmalonate-semialdehyde dehydrogenase: ALDH6A1.

Further reactions
- beta-Alanine <=> 3-Oxopropanoate. beta-Alanine + 2-Oxoglutarate <=> 3-Oxopropanoate + L-Glutamate (R00908, EC 2.6.1.19). Catalysed by 4-aminobutyrate aminotransferase / (S)-3-amino-2-methylpropionate transaminase: ABAT (104562125).
- Carnosine => beta-Alanine + L-Histidine. Carnosine + H2O <=> beta-Alanine + L-Histidine (R01166, EC 3.4.13.18, 3.4.13.20). Catalysed by beta-Ala-His dipeptidase: CNDP1 (104559417); cytosolic nonspecific dipeptidase: CNDP2 (104559416).
- beta-Alanyl-N(pi)-methyl-L-histidine => beta-Alanine. beta-Alanyl-N(pi)-methyl-L-histidine + H2O <=> beta-Alanine + N(pi)-Methyl-L-histidine (R03288, EC 3.4.13.20). Catalysed by beta-Ala-His dipeptidase: CNDP1.
- L-Aspartate => beta-Alanine. L-Aspartate <=> beta-Alanine + CO2 (R00489, EC 4.1.1.11, 4.1.1.15). Catalysed by glutamate decarboxylase: GAD1 (104549313), GAD2 (104550439); sulfinoalanine decarboxylase / aspartate 1-decarboxylase: GADL1 (104562837).
- Malonyl-CoA => Acetyl-CoA. Malonyl-CoA <=> Acetyl-CoA + CO2 (R00233, EC 4.1.1.9). Catalysed by malonyl-CoA decarboxylase: MLYCD (104556807).
- Spermine => Spermidine + 3-Aminopropanal. Spermine + Oxygen + H2O <=> Spermidine + 3-Aminopropanal + Hydrogen peroxide (R09076, EC 1.5.3.16). Catalysed by spermine oxidase: SMOX (104562202).
- 3-Aminopropanal => beta-Alanine. 3-Aminopropanal + NAD+ + H2O <=> beta-Alanine + NADH + H+ (R00904, EC 1.2.1.3). Catalysed by aldehyde dehydrogenase (NAD+): ALDH2 (104558972), ALDH3A2 (104561355); aldehyde dehydrogenase family 9 member A1: ALDH9A1 (104560212); aldehyde dehydrogenase family 7 member A1: ALDH7A1 (104562101).
- 4-Aminobutyraldehyde => 4-Aminobutanoate. 4-Aminobutyraldehyde + NAD+ + H2O <=> 4-Aminobutanoate + NADH + H+ (R02549, EC 1.2.1.3). Catalysed by aldehyde dehydrogenase (NAD+): ALDH2, ALDH3A2; aldehyde dehydrogenase family 9 member A1: ALDH9A1; aldehyde dehydrogenase family 7 member A1: ALDH7A1.

The pathway described above: beta-Alanine metabolism - Colius striatus (speckled mousebird)
KEGG pathway csti00410
Class: Metabolism > Metabolism of other amino acids

Modules complete in this genome
- Pyrimidine degradation, uracil => beta-alanine, thymine => 3-aminoisobutanoate (M00046)
